Organism: Saccharobesus litoralis CCB-QB4, genome GCF_003063625.1 (Gammaproteobacteria); 12 of 21 orthologous groups of one pathway present.

- SUI1, Translation initiation factor 1 (eIF-1/SUI1) (COG0023): C2869_RS11230 (WP_108603027.1, 107 aa)
- TufA, Translation elongation factor EF-Tu, a GTPase (COG0050): C2869_RS09865 (WP_108602772.1, 394 aa)
- Pth, Peptidyl-tRNA hydrolase (COG0193; EC 3.1.1.29): C2869_RS11550 (WP_108603083.1, 195 aa)
  an N-acyl-L-alpha-aminoacyl-tRNA + H2O = an N-acyl-L-amino acid + a tRNA + H(+)
- PrfA, Protein chain release factor RF1 (COG0216): C2869_RS15190 (WP_108603770.1, 361 aa)
- Efp, Translation elongation factor P (EF-P)/translation initiation factor 5A (eIF-5A) (COG0231): C2869_RS04880 (WP_108601888.1, 189 aa), C2869_RS19400 (WP_108604499.1, 189 aa)
- Tsf, Translation elongation factor EF-Ts (COG0264): C2869_RS17765 (WP_108604214.1, 283 aa)
- InfC, Translation initiation factor IF-3 (COG0290): C2869_RS13230 (WP_108603391.1, 184 aa)
- InfA, Translation initiation factor IF-1 (COG0361): C2869_RS14690 (WP_016955625.1, 72 aa)
- FusA, Translation elongation factor EF-G, a GTPase (COG0480): C2869_RS09925 (WP_108602783.1, 698 aa), C2869_RS09940 (WP_108602785.1, 693 aa)
- InfB, Translation initiation factor IF-2, a GTPase (COG0532): C2869_RS11860 (WP_108603132.1, 891 aa)
- PrfB, Protein chain release factor PrfB (COG1186): C2869_RS13710 (WP_108605061.1, 132 aa), C2869_RS16815 (WP_108604047.1, 365 aa)
- PrfC, Peptide chain release factor RF-3 (COG4108): C2869_RS17465 (WP_108604165.1, 528 aa)
Not found in this genome: SUI2 (COG1093), GCD2 (COG1184), eRF1 (COG1503), GCD7 (COG1601), TIF6 (COG1976), EFB1 (COG2092), SelB (COG3276), TEF1 (COG5256), GCD11 (COG5257)

Pathway or system: Translation factors.
